A KEGG organism pathway
Organism: Macrococcus sp. IME1552 (Prokaryotes > Bacteria > Bacilli > Macrococcus)
Projected from a reference pathway through KEGG orthologs, so not all of it need apply to this organism.

## Interactions and regulation (reference wiring, genes placed by orthology)
* Orthophosphate is linked to the complex of BHM04_03010 [pstB] + BHM04_03005 [pstA] + BHM04_03000 [pstC] + BHM04_02995 [pstS] (relation type not given).
* Teichoic acid is linked to the complex of BHM04_00685 [tagH]/BHM04_06185 [tagH] + BHM04_00690 [tagG]/BHM04_06190 [tagG] (relation type not given).
* Hemine is linked to the complex of BHM04_09915 [hrtA] + BHM04_09910 [hrtB] (relation type not given).
* Spermidine/Putrescine is linked to the complex of BHM04_05890 [potA] + BHM04_05885 [potB] + BHM04_05880 [potC] + BHM04_05875 [potD] (relation type not given).
* Molybdate is linked to the complex of BHM04_09615 [modB] + BHM04_09810 [modA] (relation type not given).
* L-Cystine is linked to the complex of BHM04_01770 [tcyC] + BHM04_01765 [tcyB] + BHM04_01760 [tcyA] (relation type not given).
* L-Arginine/L-Lysine/L-Histidine is linked to the complex of BHM04_00945 [artQ] + glnQ (relation type not given).
* Maltose/Maltodextrin is linked to BHM04_08815 [msmX]/BHM04_07900 [msmX] (relation type not given).
* Betaine/Choline/L-Proline is linked to the complex of BHM04_07200 [opuA] + BHM04_07195 [opuC] (relation type not given).
* Galactose oligosaccharide/Cyclomaltodextrin/Maltodextrin is linked to BHM04_08815 [msmX]/BHM04_07900 [msmX] (relation type not given).
* Bacitracin is linked to the complex of BHM04_08660 [braD] + BHM04_08655 [braE] (relation type not given).
* Melibiose/Raffinose/Isomaltotriose is linked to BHM04_08815 [msmX]/BHM04_07900 [msmX] (relation type not given).
* Mannitol/D-Sorbitol is linked to BHM04_08815 [msmX]/BHM04_07900 [msmX] (relation type not given).
* D-Methionine is linked to the complex of BHM04_06820 [metN]/BHM04_07540 [metN]/BHM04_09330 [metN] + BHM04_06815 [metI]/BHM04_07535 [metI]/BHM04_09325 [metI] + BHM04_06810 [metQ]/BHM04_07530 [metQ]/BHM04_09320 [metQ] (relation type not given).
* Sucrose/Maltose/alpha,alpha-Trehalose is linked to BHM04_08815 [msmX]/BHM04_07900 [msmX] (relation type not given).
* Oligopeptide is linked to the complex of BHM04_06405 [oppF] + BHM04_06410 [oppD] + BHM04_06415 [oppC] + BHM04_06420 [oppB] + BHM04_01575 [oppA]/BHM04_06400 [oppA]/BHM04_06425 [oppA] (relation type not given).
* Cellobiose is linked to BHM04_08815 [msmX]/BHM04_07900 [msmX] (relation type not given).
* alpha-1,5-L-Arabinobiose/alpha-1,5-L-Arabinotriose/alpha-1,5-L-Arabinotetraose is linked to BHM04_08815 [msmX]/BHM04_07900 [msmX] (relation type not given).
* Chitobiose is linked to BHM04_08815 [msmX]/BHM04_07900 [msmX] (relation type not given).
* Manganese is linked to the complex of BHM04_09860 [mntA] + BHM04_09865 [mntB] + BHM04_09870 [mntC] (relation type not given).
* D-Glucose/D-Mannose is linked to BHM04_08815 [msmX]/BHM04_07900 [msmX] (relation type not given).
* Zinc cation is linked to the complex of BHM04_02955 [znuC] + BHM04_02960 [znuB] + BHM04_04415 [znuA]/BHM04_04450 [znuA] (relation type not given).
* AI-2/D-Ribose/D-Xylose is linked to the complex of BHM04_08010 [rbsA] + rbsC + BHM04_08000 [rbsB] (relation type not given).
* Biotin is linked to BHM04_09595 [bioY] (relation type not given).
* Biotin is linked to the complex of BHM04_09070 [ecfT]/BHM04_09830 [ecfT] + BHM04_09080 [ecfA1] + BHM04_09595 [bioY] + BHM04_09075 [ecfA2] (relation type not given).
* sn-Glycerol 3-phosphate is linked to BHM04_07835 [ugpC] (relation type not given).

## Genes
* BHM04_09810: molybdate ABC transporter substrate-binding protein [K02020]
* BHM04_09615: molybdenum ABC transporter permease subunit [K02018]
* BHM04_05875: spermidine/putrescine ABC transporter substrate-binding protein [K11069]
* BHM04_05880: spermidine/putrescine ABC transporter permease PotC [K11070]
* BHM04_05885: spermidine/putrescine ABC transporter permease [K11071]
* BHM04_05890: spermidine/putrescine ABC transporter ATP-binding protein [K11072; EC 7.6.2.11]
* BHM04_07195: glycine/betaine ABC transporter permease [K05845]
* BHM04_07200: glycine/betaine ABC transporter ATP-binding protein [K05847; EC 7.6.2.9]
* BHM04_08815: hypothetical protein [K10112; EC 7.5.2.-]
* BHM04_07900: sugar ABC transporter ATP-binding protein [K10112; EC 7.5.2.-]
* BHM04_08000: D-ribose ABC transporter substrate-binding protein [K10439]
* rbsC (BHM04_08005): ribose ABC transporter permease [K10440]
* BHM04_08010: D-xylose ABC transporter ATP-binding protein [K10441; EC 7.5.2.7]
* BHM04_08015: D-ribose pyranase [K06726; EC 5.4.99.62]
* BHM04_07835: glycerol-3-phosphate ABC transporter ATP-binding protein [K05816; EC 7.6.2.10]
* BHM04_02995: thioredoxine reductase [K02040]
* BHM04_03000: phosphate ABC transporter permease subunit PstC [K02037]
* BHM04_03005: phosphate ABC transporter, permease protein PstA [K02038]
* BHM04_03010: phosphate ABC transporter ATP-binding protein [K02036; EC 7.3.2.1]
* BHM04_01760: amino acid ABC transporter substrate-binding protein [K02424]
* BHM04_01765: amino acid ABC transporter permease [K10009]
* BHM04_01770: amino acid ABC transporter ATP-binding protein [K10010; EC 7.4.2.1]
* BHM04_00945: glutamate ABC transporter permease [K17077]
* glnQ (BHM04_00950): glutamine ABC transporter ATP-binding protein [K23060; EC 7.4.2.1]
* BHM04_06810: methionine ABC transporter substrate-binding protein [K02073]
* BHM04_07530: methionine ABC transporter substrate-binding protein [K02073]
* BHM04_09320: hypothetical protein [K02073]
* BHM04_06815: methionine ABC transporter permease [K02072]
* BHM04_07535: ABC transporter permease [K02072]
* BHM04_09325: methionine ABC transporter permease [K02072]
* BHM04_06820: methionine ABC transporter ATP-binding protein [K02071]
* BHM04_07540: phosphate ABC transporter ATP-binding protein [K02071]
* BHM04_09330: methionine ABC transporter ATP-binding protein [K02071]
* BHM04_01575: peptide ABC transporter substrate-binding protein [K15580]
* BHM04_06400: peptide ABC transporter substrate-binding protein [K15580]
* BHM04_06425: peptide ABC transporter substrate-binding protein [K15580]
* BHM04_06420: peptide ABC transporter permease [K15581]
* BHM04_06415: peptide ABC transporter permease [K15582]
* BHM04_06410: peptide ABC transporter ATP-binding protein [K15583]
* BHM04_06405: peptide ABC transporter ATP-binding protein [K10823]
* BHM04_09870: manganese ABC transporter substrate-binding protein [K19975]
* BHM04_09865: manganese ABC transporter permease [K19976]
* BHM04_09860: hypothetical protein [K19973; EC 7.2.2.5]
* BHM04_04415: metal-binding protein [K09815]
* BHM04_04450: ABC transporter substrate-binding protein [K09815]
* BHM04_02960: metal ABC transporter permease [K09816]
* BHM04_02955: zinc ABC transporter ATP-binding protein [K09817; EC 7.2.2.20]
* BHM04_09595: biotin biosynthesis protein BioY [K03523]
* BHM04_09070: transporter [K16785]
* BHM04_09830: cobalt ABC transporter permease [K16785]
* BHM04_09080: energy-coupling factor transporter ATPase [K16786; EC 7.-.-.-]
* BHM04_09075: energy-coupling factor transporter ATPase [K16787; EC 7.-.-.-]
* BHM04_00690: hypothetical protein [K09692]
* BHM04_06190: teichoic acid ABC transporter permease [K09692]
* BHM04_00685: hypothetical protein [K09693; EC 7.5.2.4]
* BHM04_06185: teichoic acid ABC transporter ATP-binding protein [K09693; EC 7.5.2.4]
* BHM04_09910: hypothetical protein [K09813]
* BHM04_09915: hemin ABC transporter ATP-binding protein [K09814; EC 7.6.2.-]
* BHM04_08655: hypothetical protein [K19084]
* BHM04_08660: bacteriocin ABC transporter ATP-binding protein [K19083]
* BHM04_07550: hypothetical protein [K16919]
* BHM04_07555: ABC transporter [K16921]
* BHM04_02470: multidrug ABC transporter permease/ATP-binding protein [K18889]
* BHM04_02475: ABC transporter ATP-binding protein [K18890]
* BHM04_10105: multidrug ABC transporter permease [K18104; EC 7.6.2.2]
* BHM04_04665: ABC transporter ATP-binding protein [K18887]
* BHM04_04660: multidrug ABC transporter ATP-binding protein [K18888]
* BHM04_07340: hypothetical protein [K16012]
* BHM04_07345: hypothetical protein [K16013]

This pathway is ABC transporters - Macrococcus sp. IME1552.
KEGG pathway macr02010
Class: Environmental Information Processing > Membrane transport
